KBase model GCF_000970205.1: Porphyrin and chlorophyll metabolism
Organism: Methanosarcina mazei S-6
30 reactions and 17 genes.
The model file names no subsystems; reactions are grouped by the subsystem or pathway that their identifiers have in BiGG, VMH, KEGG or MetaCyc, so a group may be only a fragment of its pathway.

- S-Adenosyl-L-methionine + Precorrin 2 ⇌ S-Adenosyl-homocysteine + H+ + Precorrin 3A in the cytosol. S-Adenosyl-L-methionine:precorrin-4 C20-methyltransferase (EC 2.1.1.130), encoded by MSMAS_RS01590.
- S-Adenosyl-L-methionine + Cobalt-precorrin 4 ⇌ S-Adenosyl-homocysteine + H+ + Cobalt-precorrin 5 in the cytosol. cobalt-precorrin-4 methyltransferase (EC 2.1.1.133), encoded by MSMAS_RS01595.
- S-Adenosyl-L-methionine + Precorrin 4 ⇌ S-Adenosyl-homocysteine + H+ + Precorrin 5 in the cytosol. S-adenosyl-L-methionine:precorrin-4 C11 methyltransferase (EC 2.1.1.133), encoded by MSMAS_RS01595.
- S-Adenosyl-L-methionine + Precorrin 3B ⇌ S-Adenosyl-homocysteine + 2 H+ + Precorrin 4 in the cytosol. S-Adenosyl-L-methionine:precorrin-3B C17-methyltransferase (EC 2.1.1.131), encoded by cobJ [MSMAS_RS01610].
- S-Adenosyl-L-methionine + Cobalt-precorrin 3 ⇌ S-Adenosyl-homocysteine + Cobalt-precorrin 4 in the cytosol. precorrin-3B C17-methyltransferase (EC 2.1.1.131), encoded by cobJ [MSMAS_RS01610].
- ATP + H+ + Cob(I)yrinate diamide ⇌ Triphosphate + Adenosyl cobyrinate diamide in the cytosol. ATP:cob(I)yrinic acid-a,c-diamide Cobeta-adenosyltransferase (EC 2.5.1.17), encoded by MSMAS_RS08210.
- ATP + H+ + Cobinamide ⇌ Triphosphate + Adenosyl cobinamide in the cytosol. ATP:cobinamide Cobeta-adenosyltransferase (EC 2.5.1.17), encoded by MSMAS_RS08210.
- 1-Aminopropan-2-ol + Adenosylcobyric acid ⇌ H2O + Adenosyl cobinamide in the cytosol. adenosylcobinamide amidohydrolase (EC 3.5.1.90), encoded by cbiZ [MSMAS_RS05990].
- ATP + 1-Aminopropan-2-ol + Adenosylcobyric acid ⇌ ADP + Phosphate + H+ + Adenosyl cobinamide in the cytosol. adenosylcobyric acid:(R)-1-aminopropan-2-ol ligase (ADP-forming) (EC 6.3.1.10), encoded by MSMAS_RS13975.
- GTP + Adenosyl cobinamide → GDP + H+ + Adenosyl cobinamide phosphate in the cytosol. rxn04413 (EC 2.7.1.156), no gene assigned.
- ATP + (R)-1-Aminopropan-2-yl phosphate + Adenosylcobyric acid ⇌ ADP + Phosphate + H+ + Adenosyl cobinamide phosphate in the cytosol. adenosylcobyric acid:(R)-1-aminopropan-2-yl phosphate ligase (EC 6.3.1.10), encoded by MSMAS_RS13975.
- GTP + Adenosyl cobinamide phosphate → PPi + H+ + Adenosylcobinamide-GDP in the cytosol. Adenosyl cobinamide phosphate guanyltransferase (EC 2.7.7.62), no gene assigned.
- alpha-Ribazole + Adenosylcobinamide-GDP ⇌ H+ + GMP + Calomide in the cytosol. Adenosylcobalamin 5'-phosphate synthase (EC 2.7.8.26), encoded by cobS [MSMAS_RS13985].
- 4 H2O + 4 ATP + 4 L-Glutamine + Adenosyl cobyrinate diamide ⇌ 4 ADP + 4 Phosphate + 4 L-Glutamate + 4 H+ + Adenosylcobyric acid in the cytosol. adenosylcobyric acid synthase (glutamine-hydrolysing) (EC 6.3.5.10), encoded by MSMAS_RS06585.
- ATP + L-Glutamate + tRNA-Glu → PPi + AMP + H+ + L-Glutamyl-tRNA-Glu in the cytosol. L-Glutamate:tRNA(Glu) ligase (AMP-forming) (EC 6.1.1.17, 6.1.1.24), encoded by MSMAS_RS15570.
- NADPH + H+ + L-Glutamyl-tRNA-Glu ⇌ NADP + L-Glutamate1-semialdehyde + tRNA-Glu in the cytosol. L-glutamate-semialdehyde: NADP+ oxidoreductase(L-glutamyl-tRNA(Glu)-forming) (EC 1.2.1.70), encoded by hemA [MSMAS_RS15610].
- 5-Aminolevulinate ⇌ L-Glutamate1-semialdehyde in the cytosol. (S)-4-Amino-5-oxopentanoate 4,5-aminomutase (EC 5.4.3.8), encoded by hemL [MSMAS_RS15600].
- 2 5-Aminolevulinate → 2 H2O + H+ + Porphobilinogen in the cytosol. 5-aminolevulinate hydro-lyase (adding 5-aminolevulinate and cyclizing; porphobilinogen-forming) (EC 4.2.1.24), encoded by hemB [MSMAS_RS15605].
- H2O + 4 Porphobilinogen → 4 NH3 + Hydroxymethylbilane in the cytosol. porphobilinogen:(4-[2-carboxyethyl]-3-[carboxymethyl]pyrrol-2-yl)methyltransferase (hydrolysing) (EC 2.5.1.61, 4.3.1.8), encoded by hemC [MSMAS_RS15595].
- Hydroxymethylbilane ⇌ H2O + UroporphyrinogenIII in the cytosol. Hydroxymethylbilane hydro-lyase(cyclizing) (EC 4.2.1.75), encoded by MSMAS_RS05240.
- 4 H+ + UroporphyrinogenIII → 4 CO2 + CoproporphyrinogenIII in the cytosol. Uroporphyrinogen-III carboxy-lyase (EC 4.1.1.37), no gene assigned.
- H+ + L-Threonine phosphate → CO2 + (R)-1-Aminopropan-2-yl phosphate in the cytosol. L-threonine-O-3-phosphate carboxy-lyase (EC 4.1.1.81), encoded by cobD [MSMAS_RS13970].
- 2 H+ + Cobalt-precorrin 8 ⇌ Cobyrinate in the cytosol. precorrin-8X methylmutase (EC 5.4.1.2, 5.4.99.60), encoded by MSMAS_RS01615.
- Nicotinate ribonucleotide + Dimethylbenzimidazole ⇌ H+ + Niacin + alpha-Ribazole 5'-phosphate in the cytosol. Nicotinate-nucleotide:dimethylbenzimidazole phospho-D-ribosyltransferase (EC 2.4.2.21), encoded by cobT [MSMAS_RS03215].
- H2O + alpha-Ribazole 5'-phosphate → Phosphate + alpha-Ribazole in the cytosol. alpha-ribazole 5-phosphate phosphatase (EC 3.1.3.73), no gene assigned.
- 3 H+ + Precorrin 8 ⇌ Hydrogenobyrinate in the cytosol. Precorrin 8X 11,12-methylmutase (EC 5.4.1.2, 5.4.99.61), encoded by MSMAS_RS01615.
- Protoporphyrin + Fe2+ → Heme + 2 H+ in the cytosol. protoheme ferro-lyase (protoporphyrin-forming) (EC 4.99.1.1), no gene assigned.
- 6 H2O + 2 Protoporphyrin → 3 O2 + 2 ProtoporphyrinogenIX in the cytosol. Protoporphyrinogen-IX:oxygen oxidoreductase (EC 1.3.3.4), no gene assigned.
- NAD + Precorrin 2 → NADH + 2 H+ + Sirohydrochlorin in the cytosol. S-Adenosyl-L-methionine:uroporphyrin-III C-methyltransferase (EC 1.3.1.76), no gene assigned.
- Sirohydrochlorin + Fe2+ → 2 H+ + Siroheme in the cytosol. S-Adenosyl-L-methionine:uroporphyrin-III C-methyltransferase (EC 4.99.1.4), no gene assigned.

Genes: MSMAS_RS01595, MSMAS_RS13975, MSMAS_RS01590, hemC, MSMAS_RS05240, MSMAS_RS08210, MSMAS_RS15570, hemB, cobD, hemL, MSMAS_RS06585, MSMAS_RS01615, cobS, cobJ, cbiZ, cobT, hemA